Organism: Singulisphaera acidiphila DSM 18658, genome GCF_000242455.2 (Planctomycetota); 13 of 16 orthologous groups of one pathway present.

- GltA, Citrate synthase (COG0372; EC 2.3.3.16): SINAC_RS11755 (WP_015245853.1, 426 aa), SINAC_RS26330 (WP_015248617.1, 382 aa)
- AcnA, Aconitase A (COG1048; EC 4.2.1.3): SINAC_RS32085 (WP_015249709.1, 946 aa)
- LeuB, Isocitrate dehydrogenase (COG0473; EC 1.1.1.42): SINAC_RS06865 (WP_015244957.1, 368 aa), SINAC_RS15150 (WP_015246519.1, 362 aa), SINAC_RS32760 (WP_015249838.1, 361 aa), SINAC_RS35395 (WP_015250344.1, 352 aa)
- SucA, 2-oxoglutarate dehydrogenase complex, dehydrogenase (E1) component (COG0567; EC 1.2.4.2): SINAC_RS32015 (WP_015249694.1, 934 aa)
- SucD, Succinyl-CoA synthetase, alpha subunit (COG0074; EC 6.2.1.5): SINAC_RS14915 (WP_015246473.1, 293 aa)
- SucC, Succinyl-CoA synthetase, beta subunit (COG0045; EC 6.2.1.5): SINAC_RS14910 (WP_015246472.1, 416 aa)
- SdhA, Succinate dehydrogenase, flavoprotein subunit (COG1053; EC 1.3.5.1): SINAC_RS32610 (WP_015249808.1, 615 aa)
- SdhB/FrdB, Succinate dehydrogenase, Fe-S protein subunit (COG0479; EC 1.3.5.1): SINAC_RS32605 (WP_015249807.1, 247 aa)
- TtdA, Fumarate hydratase class I, N-terminal domain (COG1951; EC 4.2.1.2): SINAC_RS16440 (WP_015246757.1, 541 aa)
- FumA, Fumarate hydratase class I, C-terminal domain (COG1838; EC 4.2.1.2): SINAC_RS16440 (WP_015246757.1, 541 aa)
- FumC, Fumarase hydratase, class II (COG0114; EC 4.2.1.2): SINAC_RS07065 (WP_015244997.1, 513 aa)
- Mdh, Malate dehydrogenase (COG0039; EC 1.1.1.37): SINAC_RS05390 (WP_015244672.1, 331 aa), SINAC_RS08640 (WP_015245304.1, 364 aa)
- AllD, Malate dehydrogenase (COG2055; EC 1.1.1.37): SINAC_RS06520 (WP_015244889.1, 293 aa), SINAC_RS32555 (WP_015249797.1, 355 aa)
Not found in this genome: AcnB (COG1049), Icd (COG0538), IcdM (COG2838)

Pathway or system: TCA cycle.
